# Carotenoid biosynthesis - Fusarium pseudograminearum
KEGG pathway fpu00906
Organism: Fusarium pseudograminearum (Eukaryotes > Fungi > Ascomycetes > Sordariomycetes)
Genes are placed on KEGG's reference pathway by orthology. The organism may not use every step.
Class: Metabolism > Metabolism of terpenoids and polyketides

Lycopene biosynthesis, geranylgeranyl-PP => lycopene (module M00097, complete in this genome):
1) Geranylgeranyl diphosphate => Prephytoene diphosphate. 2 Geranylgeranyl diphosphate <=> Diphosphate + Prephytoene diphosphate (R02065, EC 2.5.1.32). Catalysed by 15-cis-phytoene synthase / lycopene beta-cyclase: FPSE_02160.
2) Prephytoene diphosphate => 15-cis-Phytoene. Prephytoene diphosphate <=> Diphosphate + 15-cis-Phytoene (R04218, EC 2.5.1.32). Catalysed by 15-cis-phytoene synthase / lycopene beta-cyclase: FPSE_02160.
3) 15-cis-Phytoene => 15,9'-dicis-Phytofluene. Reaction R09653. No gene is listed for this step.
4) 15,9'-dicis-Phytofluene => 9,15,9'-tricis-zeta-Carotene. Reaction R09654. No gene is listed for this step.
5) 9,15,9'-tricis-zeta-Carotene => 9,9'-dicis-zeta-Carotene. Reaction R09655. No gene is listed for this step.
6) 9,9'-dicis-zeta-Carotene => 7,9,9'-tricis-Neurosporene. Reaction R09656. No gene is listed for this step.
7) 7,9,9'-tricis-Neurosporene => 7,9,7',9'-tetracis-Lycopene. Reaction R09658. No gene is listed for this step.
8) 7,9,7',9'-tetracis-Lycopene => Lycopene. Reaction R07512. No gene is listed for this step.
9) From the product of step 2: 15-cis-Phytoene => all-trans-Phytofluene. 15-cis-Phytoene + Acceptor <=> all-trans-Phytofluene + Reduced acceptor (R09692, EC 1.3.99.30). Catalysed by phytoene desaturase (3,4-didehydrolycopene-forming): FPSE_02161.
10) all-trans-Phytofluene => all-trans-zeta-Carotene. all-trans-Phytofluene + Acceptor <=> all-trans-zeta-Carotene + Reduced acceptor (R04787, EC 1.3.99.30). Catalysed by phytoene desaturase (3,4-didehydrolycopene-forming): FPSE_02161.
11) all-trans-zeta-Carotene => all-trans-Neurosporene. all-trans-zeta-Carotene + Reduced acceptor + Oxygen <=> all-trans-Neurosporene + 2 H2O + Acceptor (R04798, EC 1.3.99.30). Catalysed by phytoene desaturase (3,4-didehydrolycopene-forming): FPSE_02161.
12) all-trans-Neurosporene => Lycopene. all-trans-Neurosporene + Reduced acceptor + Oxygen <=> Lycopene + Acceptor + 2 H2O (R04800, EC 1.3.99.30). Catalysed by phytoene desaturase (3,4-didehydrolycopene-forming): FPSE_02161.

Neurosporaxanthin biosynthesis, fungi, lycopene => neurosporaxanthin (module M01042, complete in this genome):
1) Lycopene => 3,4-Dehydrolycopene. Lycopene + Reduced acceptor + Oxygen <=> 3,4-Dehydrolycopene + Acceptor + H2O (R07518, EC 1.3.99.30). Catalysed by phytoene desaturase (3,4-didehydrolycopene-forming): FPSE_02161.
2) 3,4-Dehydrolycopene <=> Torulene (R10508, EC 5.5.1.19). Catalysed by 15-cis-phytoene synthase / lycopene beta-cyclase: FPSE_02160.
3) Torulene => 4'-Apo-beta,psi-caroten-4'-al. Torulene + Oxygen <=> 4'-Apo-beta,psi-caroten-4'-al + 3-Methyl-2-butenal (R09782, EC 1.13.11.59). Catalysed by torulene dioxygenase: FPSE_11900.
4) 4'-Apo-beta,psi-caroten-4'-al => Neurosporaxanthin. 4'-Apo-beta,psi-caroten-4'-al + NAD+ + H2O <=> Neurosporaxanthin + NADH + H+ (R09783, EC 1.2.1.82). Catalysed by beta-apo-4'-carotenal oxygenase: FPSE_03856.

Further reactions:
- Lycopene <=> gamma-Carotene (R05341, EC 5.5.1.19). Catalysed by 15-cis-phytoene synthase / lycopene beta-cyclase: FPSE_02160.
- gamma-Carotene <=> beta-Carotene (R03824, EC 5.5.1.19). Catalysed by 15-cis-phytoene synthase / lycopene beta-cyclase: FPSE_02160.
- Prephytoene diphosphate => 15-cis-Phytoene. Prephytoene diphosphate <=> all-trans-Phytoene + Diphosphate (R07270, EC 2.5.1.32). Catalysed by 15-cis-phytoene synthase / lycopene beta-cyclase: FPSE_02160.

Modules complete in this genome:
- Lycopene biosynthesis, geranylgeranyl-PP => lycopene (M00097)
- Neurosporaxanthin biosynthesis, fungi, lycopene => neurosporaxanthin (M01042)
